# Aminobenzoate degradation - Corallococcus coralloides
KEGG pathway ccx00627
Organism: Corallococcus coralloides (Prokaryotes > Bacteria > Myxococcota > Corallococcus)
Genes are placed on KEGG's reference pathway by orthology. The organism may not use every step.
Class: Metabolism > Xenobiotics biodegradation and metabolism

## Reactions
* Benzoyl phosphate => Benzoate. Benzoyl phosphate + H2O <=> Benzoate + Orthophosphate (R01421, EC 3.6.1.7). Catalysed by acylphosphatase: acyP (COCOR_06130).
* Links Ferulate and Feruloyl-CoA. Ferulate + CoA + ATP <=> Feruloyl-CoA + Products of ATP breakdown (R05744, EC 6.2.1.34). Catalysed by trans-feruloyl-CoA synthase: menE1 (COCOR_07822), lcfB3 (COCOR_07825).
* Thiobenzamide => Thiobenzamide S-oxide. Thiobenzamide + Oxygen + NADPH + H+ <=> Thiobenzamide S-oxide + NADP+ + H2O (R07836, EC 1.14.13.-). Catalysed by monooxygenase: ethA (COCOR_04085).
* Thiobenzamide S-oxide => Thiobenzamide S,S-dioxide. Thiobenzamide S-oxide + NADPH + H+ + Oxygen <=> Thiobenzamide S,S-dioxide + NADP+ + H2O (R07837, EC 1.14.13.-). Catalysed by monooxygenase: ethA.
* Benzamide => Benzoate. Benzamide + H2O <=> Benzoate + Ammonia (R05590, EC 3.5.1.4). Catalysed by amidase: gatA2 (COCOR_02843), gatA3 (COCOR_05748).
